Pathway: Phagosome - Phyllostomus discolor (pale spear-nosed bat)
KEGG pathway pdic04145
Organism: Phyllostomus discolor (pale spear-nosed bat) (Eukaryotes > Animals > Mammals > Chiroptera)
The steps and any description are KEGG's general ones. This genome's genes are matched to them by orthology.
Class: Cellular Processes > Transport and catabolism

## Interactions and regulation (reference wiring, genes placed by orthology)
- Key: -> activation, -| inhibition, => induced expression, =| repressed expression, --- binding, -+- dissociation, ..> indirect effect, -/- lost interaction, ... state change.
- the complex of EEA1 + RAB5A group (RAB5A, RAB5B, RAB5C, 114506938 [RAB5B]) --- PIK3C3
- the complex of DYNC1H1 group (DYNC1H1, DYNC2H1, DYNC1I2, DYNC1I1, DYNC1LI1, DYNC1LI2) + RAB7A/RAB7B + RILP --- the complex of TUBAL3 group (TUBAL3, TUBA8, TUBA1C, 114494211 [TUBA], 114495658 [TUBA], 114509275 [TUBA], 114510140 [TUBA], 114512626 [TUBA], 114513013 [TUBA], 114513014 [TUBA]) + TUBB3 group (TUBB3, TUBB4B, TUBB, TUBB2B, TUBB4A, TUBB1, TUBB6, 114497283 [TUBB])
- TUBAL3 group --- TUBB3 group

## Genes
- PIK3C3 (114506610): phosphatidylinositol 3-kinase catalytic subunit type 3 [K00914; EC 2.7.1.137]
- PIKFYVE (114494563): 1-phosphatidylinositol 3-phosphate 5-kinase isoform X2 [K00921; EC 2.7.1.150]
- PIK3CA (114490993): LOW QUALITY PROTEIN: phosphatidylinositol 4,5-bisphosphate 3-kinase catalytic subunit alpha isoform [K00922; EC 2.7.1.153]
- PIK3CD (114497407): phosphatidylinositol 4,5-bisphosphate 3-kinase catalytic subunit delta isoform isoform X1 [K00922; EC 2.7.1.153]
- PIK3CB (114501452): phosphatidylinositol 4,5-bisphosphate 3-kinase catalytic subunit beta isoform isoform X1 [K00922; EC 2.7.1.153]
- 114494138: intestinal-type alkaline phosphatase-like [K01077; EC 3.1.3.1]
- ALPL (114497740): alkaline phosphatase, tissue-nonspecific isozyme [K01077; EC 3.1.3.1]
- 114492074: cathepsin G-like isoform X1 [K01319; EC 3.4.21.20]
- 114492075: cathepsin G-like [K01319; EC 3.4.21.20]
- 114503126: neutrophil elastase-like [K01327; EC 3.4.21.37]
- CTSB (114503270): cathepsin B isoform X1 [K01363; EC 3.4.22.1]
- 114512568: cathepsin L1-like isoform X1 [K01365; EC 3.4.22.15]
- CTSV (114512577): cathepsin L2 [K01365; EC 3.4.22.15]
- CTSS (114489220): cathepsin S isoform X2 [K01368; EC 3.4.22.27]
- CTSK (114489030): cathepsin K [K01371; EC 3.4.22.38]
- CTSD (114499337): cathepsin D [K01379; EC 3.4.23.5]
- MMP9 (114506744): matrix metalloproteinase-9 [K01403; EC 3.4.24.35]
- DNM1 (114494810): dynamin-1 isoform X1 [K01528; EC 3.6.5.5]
- DNM3 (114511987): dynamin-3 isoform X1 [K01528; EC 3.6.5.5]
- ATP6V1H (114501370): V-type H+-transporting ATPase subunit H [K02144]
- ATP6V1A (114489695): V-type proton ATPase catalytic subunit A [K02145; EC 7.1.2.2]
- ATP6V0D1 (114488155): V-type H+-transporting ATPase subunit d [K02146]
- ATP6V0D2 (114502034): V-type H+-transporting ATPase subunit d [K02146]
- ATP6V1B1 (114500672): V-type proton ATPase subunit B, kidney isoform isoform X1 [K02147]
- ATP6V1B2 (114502755): V-type proton ATPase subunit B, brain isoform [K02147]
- ATP6V1C2 (114499941): V-type H+-transporting ATPase subunit C [K02148]
- ATP6V1C1 (114514646): V-type H+-transporting ATPase subunit C [K02148]
- ATP6V1D (114492275): V-type H+-transporting ATPase subunit D [K02149]
- ATP6V1E2 (114500463): V-type H+-transporting ATPase subunit E [K02150]
- ATP6V1E1 (114508618): V-type H+-transporting ATPase subunit E [K02150]
- ATP6V1F (114507733): V-type H+-transporting ATPase subunit F [K02151]
- ATP6V1G2 (114494461): V-type H+-transporting ATPase subunit G [K02152]
- ATP6V1G1 (114498414): V-type H+-transporting ATPase subunit G [K02152]
- ATP6V1G3 (114512461): V-type H+-transporting ATPase subunit G [K02152]
- ATP6V0E2 (114507863): V-type H+-transporting ATPase subunit e [K02153]
- ATP6V0E1 (114509817): V-type H+-transporting ATPase subunit e [K02153]
- 118497701: V-type H+-transporting ATPase subunit e [K02153]
- TCIRG1 (114500805): V-type proton ATPase 116 kDa subunit a3 [K02154]
- ATP6V0A1 (114502489): V-type proton ATPase 116 kDa subunit a1 isoform X5 [K02154]
- ATP6V0A4 (114508161): LOW QUALITY PROTEIN: V-type proton ATPase 116 kDa subunit a [K02154]
- ATP6V0A2 (114509643): V-type proton ATPase 116 kDa subunit a2 [K02154]
- ATP6V0C (114495593): V-type H+-transporting ATPase 16kDa proteolipid subunit [K02155]
- PIK3R3 (114496100): phosphatidylinositol 3-kinase regulatory subunit gamma isoform X1 [K02649]
- PIK3R1 (114501063): phosphatidylinositol 3-kinase regulatory subunit alpha isoform X1 [K02649]
- PIK3R2 (114502559): phosphatidylinositol 3-kinase regulatory subunit beta [K02649]
- ATP6V0B (114496459): V-type H+-transporting ATPase 21kDa proteolipid subunit [K03661]
- ATP6AP1 (114505063): V-type H+-transporting ATPase S1 subunit [K03662]
- C3 (114502979): complement C3 [K03990]
- MBL2 (114497086): mannose-binding protein C [K03991]
- 114497120: mannose-binding protein A-like [K03991]
- 114497914: mannose-binding protein A-like [K03991]
- CR1 (114512109): complement component (3b/4b) receptor 1 [K04011]
- CD14 (114510320): monocyte differentiation antigen CD14 [K04391]
- RAC1 (114509515): ras-related C3 botulinum toxin substrate 1 isoform X1 [K04392]
- DCTN1 (114500452): dynactin 1 [K04648]
- THBS3 (114489188): thrombospondin-3 [K04659]
- THBS2 (114490078): thrombospondin-2 isoform X1 [K04659]
- THBS4 (114498468): thrombospondin-4 [K04659]
- COMP (114503147): cartilage oligomeric matrix protein isoform X2 [K04659]
- CFTR (114507755): cystic fibrosis transmembrane conductance regulator isoform X4 [K05031; EC 5.6.1.6]
- TLR1 (114493408): toll-like receptor 1 [K05398]
- TAP1 (114494744): antigen peptide transporter 1 isoform X1 [K05653; EC 7.4.2.14]
- TAP2 (114494714): antigen peptide transporter 2 isoform X2 [K05654; EC 7.4.2.14]
- ACTG1 (114504029): actin, cytoplasmic 2 [K05692]
- ACTB (114509151): actin, cytoplasmic 1 [K05692]
- ITGB1 (114493428): integrin beta-1 [K05719]
- SYK (114512580): tyrosine-protein kinase SYK isoform X1 [K05855; EC 2.7.10.2]
- CD36 (114507608): platelet glycoprotein 4 [K06259]
- ITGAM (114498140): integrin alpha-M [K06461]
- 114489400: low affinity immunoglobulin gamma Fc region receptor III-B-like [K06463]
- ITGB2 (114490519): integrin beta-2 isoform X1 [K06464]
- ITGA2 (114508297): integrin alpha-2 [K06481]
- ITGA5 (114512748): integrin alpha-5 [K06484]
- ITGAV (114493963): integrin alpha-V isoform X1 [K06487]
- ITGB3 (114504197): integrin beta-3 [K06493]
- CD63 (114513762): CD63 antigen [K06497]
- FCGR1A (114489083): high affinity immunoglobulin gamma Fc receptor I [K06498]
- LAMP2 (114504554): lysosome-associated membrane glycoprotein 2 isoform X1 [K06528]
- LAMP1 (114508510): lysosome-associated membrane glycoprotein 1 isoform X1 [K06528]
- MSR1 (114508750): macrophage scavenger receptor 1 [K06558]
- MRC1 (114492773): mannose receptor, C type [K06560]
- PLA2R1 (114494850): mannose receptor, C type [K06560]
- MRC2 (114502744): mannose receptor, C type [K06560]
- 114515317: C-type lectin domain family 4 member L/M [K06563]
- ITGB5 (114490541): integrin beta-5 [K06588]
- 114489982: class I histocompatibility antigen, Gogo-B*0101 alpha chain-like isoform X1 [K06751]
- 114490215: patr class I histocompatibility antigen, A-126 alpha chain-like isoform X1 [K06751]
- 114493833: patr class I histocompatibility antigen, A-126 alpha chain-like isoform X1 [K06751]
- 114493857: patr class I histocompatibility antigen, A-2 alpha chain-like isoform X2 [K06751]
- 114493871: patr class I histocompatibility antigen, A-126 alpha chain-like [K06751]
- 114493931: patr class I histocompatibility antigen, A-126 alpha chain-like isoform X1 [K06751]
- 114493932: patr class I histocompatibility antigen, A-126 alpha chain-like isoform X1 [K06751]
- 114494996: class I histocompatibility antigen, Gogo-OKO alpha chain-like isoform X2 [K06751]
- 114509744: BOLA class I histocompatibility antigen, alpha chain BL3-7-like [K06751]
- 114510722: class I histocompatibility antigen, Gogo-B*0102 alpha chain-like [K06751]
- 114510724: class I histocompatibility antigen, Gogo-C*0202 alpha chain-like [K06751]
- 114510729: HLA class I histocompatibility antigen, alpha chain F-like isoform X2 [K06751]
- 114510738: popy class I histocompatibility antigen, alpha chain E-like [K06751]
- 114510739: patr class I histocompatibility antigen, A-2 alpha chain-like [K06751]
- 114510746: patr class I histocompatibility antigen, A-2 alpha chain-like isoform X2 [K06751]
- 114510749: patr class I histocompatibility antigen, A-2 alpha chain-like [K06751]
- 114510755: patr class I histocompatibility antigen, A-2 alpha chain-like [K06751]
- 114510758: patr class I histocompatibility antigen, A-2 alpha chain-like [K06751]
- 114510761: LOW QUALITY PROTEIN: class I histocompatibility antigen, Gogo-B*0201 alpha chain-like [K06751]
- 114510764: patr class I histocompatibility antigen, A-2 alpha chain-like [K06751]
- 114510766: HLA class I histocompatibility antigen, alpha chain F-like [K06751]
- 114510783: patr class I histocompatibility antigen, A-126 alpha chain-like [K06751]
- 114510788: patr class I histocompatibility antigen, A-2 alpha chain-like [K06751]
- 114510832: patr class I histocompatibility antigen, A-126 alpha chain-like [K06751]
- 114510833: patr class I histocompatibility antigen, A-2 alpha chain-like [K06751]
- 114510835: patr class I histocompatibility antigen, A-126 alpha chain-like isoform X2 [K06751]
- 114510837: HLA class I histocompatibility antigen, alpha chain G-like [K06751]
- 114510838: HLA class I histocompatibility antigen, alpha chain G-like [K06751]
- 114510840: patr class I histocompatibility antigen, A-2 alpha chain-like isoform X2 [K06751]
- 114510842: patr class I histocompatibility antigen, A-2 alpha chain-like [K06751]
- 114510843: LOW QUALITY PROTEIN: patr class I histocompatibility antigen, alpha chain E-like [K06751]
- 114510844: patr class I histocompatibility antigen, A-2 alpha chain-like [K06751]
- 114510850: patr class I histocompatibility antigen, A-2 alpha chain-like isoform X1 [K06751]
- 114510923: patr class I histocompatibility antigen, alpha chain E-like isoform X1 [K06751]
- 114510968: patr class I histocompatibility antigen, A-2 alpha chain-like [K06751]
- 114493969: DLA class II histocompatibility antigen, DR-1 beta chain-like [K06752]
- 114493970: HLA class II histocompatibility antigen, DR alpha chain-like [K06752]
- 114494279: DLA class II histocompatibility antigen, DR-1 beta chain-like isoform X2 [K06752]
- 114494593: HLA class II histocompatibility antigen, DM beta chain isoform X2 [K06752]
- 114494745: SLA class II histocompatibility antigen, DQ haplotype D beta chain-like isoform X1 [K06752]
- 114494922: LOW QUALITY PROTEIN: HLA class II histocompatibility antigen, DO beta chain-like [K06752]
- 114494923: LOW QUALITY PROTEIN: HLA class II histocompatibility antigen, DP beta 1 chain-like [K06752]
- 114495405: HLA class II histocompatibility antigen, DQ alpha 2 chain-like [K06752]
- 114495557: HLA class II histocompatibility antigen, DR alpha chain-like [K06752]
- 114495689: HLA class II histocompatibility antigen, DM alpha chain isoform X1 [K06752]
- 114498054: protein transport protein Sec61 subunit gamma-like [K07342]
- 114505562: protein transport protein Sec61 subunit gamma-like [K07342]
- TUBAL3 (114492318): tubulin alpha chain-like 3 [K07374]
- 114494211: tubulin alpha-1D chain-like isoform X1 [K07374]
- 114495658: tubulin alpha-4A chain [K07374]
- TUBA8 (114508573): tubulin alpha-8 chain isoform X1 [K07374]
- 114509275: tubulin alpha-3 chain [K07374]
- 114510140: LOW QUALITY PROTEIN: tubulin alpha-3 chain [K07374]
- 114512626: LOW QUALITY PROTEIN: tubulin alpha chain-like [K07374]
- 114513013: tubulin alpha-1A chain [K07374]
- 114513014: tubulin alpha-1B chain isoform X1 [K07374]
- TUBA1C (114513015): tubulin alpha-1C chain isoform X2 [K07374]
- TUBB3 (114490129): tubulin beta-3 chain [K07375]
- TUBB4B (114492487): tubulin beta-4B chain [K07375]
- TUBB (114493854): tubulin beta chain [K07375]
- 114497283: tubulin beta-2A chain isoform X1 [K07375]
- TUBB2B (114498078): tubulin beta-2B chain [K07375]
- TUBB4A (114502734): tubulin beta-4A chain isoform X1 [K07375]
- TUBB1 (114506144): tubulin beta-1 chain [K07375]
- TUBB6 (114506399): tubulin beta-6 chain [K07375]
- RAC2 (114513229): ras-related C3 botulinum toxin substrate 2 [K07860]
- RAB27A (114493371): Ras-related protein Rab-27A [K07885]
- RAB27B (114506474): ras-related protein Rab-27B [K07886]
- RAB5A (114501435): ras-related protein Rab-5A [K07887]
- 114506938: ras-related protein Rab-5B [K07888]
- RAB5B (114512721): ras-related protein Rab-5B isoform X1 [K07888]
- RAB5C (114503432): ras-related protein Rab-5C [K07889]
- RAB7A (114506480): ras-related protein Rab-7a [K07897; EC 3.6.5.2]
- RAB7B (114511996): Ras-related protein Rab-7B [K07898]
- 114488214: cytochrome b-245, alpha polypeptide [K08009]
- NCF2 (114511947): neutrophil cytosolic factor 2 [K08010]
- NCF1 (114500284): neutrophil cytosolic factor 1 [K08011]
- NCF4 (114513562): neutrophil cytosolic factor 4 [K08012]
- CANX (114509106): calnexin [K08054]
- CALR (114502714): calreticulin [K08057]
- PIK3R4 (114501456): phosphoinositide 3-kinase regulatory subunit 4 [K08333; EC 2.7.11.1]
- BECN1 (114502486): beclin [K08334]
- BECN2 (114512273): beclin [K08334]
- ATG12 (114507089): ubiquitin-like protein ATG12 [K08336]
- ATG7 (114501600): ubiquitin-like modifier-activating enzyme ATG7 [K08337]
- ATG5 (114494439): autophagy protein 5 isoform X1 [K08339]
- GABARAPL2 (114488222): gamma-aminobutyric acid receptor-associated protein-like 2 [K08341]
- GABARAPL1 (114513354): gamma-aminobutyric acid receptor-associated protein-like 1 [K08341]
- GABARAP (114515006): gamma-aminobutyric acid receptor-associated protein [K08341]
- ATG4B (114494523): cysteine protease ATG4 [K08342; EC 3.4.22.-]
- ATG4C (114497431): cysteine protease ATG4 [K08342; EC 3.4.22.-]
- ATG4D (114502518): cysteine protease ATG4 [K08342; EC 3.4.22.-]
- ATG4A (114505153): cysteine protease ATG4 [K08342; EC 3.4.22.-]
- ATG3 (114490833): ubiquitin-like-conjugating enzyme ATG3 [K08343]
- STX7 (114495241): syntaxin-7 isoform X1 [K08488]
- STX18 (114493156): syntaxin 18 [K08492]
- SNAP23 (114492426): synaptosomal-associated protein 23 isoform X2 [K08508]
- VAMP7 (114504773): vesicle-associated membrane protein 7 isoform X1 [K08515]
- 118500947: LOW QUALITY PROTEIN: vesicle-associated membrane protein 714-like [K08515]
- SEC22B (114488855): vesicle transport protein SEC22 [K08517]
- OLR1 (114513883): oxidized low-density lipoprotein receptor 1 [K08763]
- SEC61B (114502029): protein transport protein SEC61 subunit beta [K09481]
- 114512659: protein transport protein SEC61 subunit beta [K09481]
- COLEC12 (114506449): collectin sub-family member 12 [K10062]
- 114497910: pulmonary surfactant-associated protein A [K10067]
- SFTPD (114497350): pulmonary surfactant-associated protein D [K10068]
- 114497544: pulmonary surfactant-associated protein D [K10068]
- CLEC7A (114513885): C-type lectin domain family 7 member A [K10074]
- M6PR (114513342): cation-dependent mannose-6-phosphate receptor isoform X2 [K10089]
- TLR2 (114503036): toll-like receptor 2 [K10159]
- TLR4 (114510836): toll-like receptor 4 isoform X2 [K10160]
- TLR6 (114493313): toll-like receptor 6 [K10169]
- DYNC1H1 (114492242): LOW QUALITY PROTEIN: cytoplasmic dynein 1 heavy chain 1 [K10413]
- DYNC2H1 (114500120): dynein cytoplasmic 2 heavy chain [K10414]
- DYNC1I2 (114493808): dynein cytoplasmic 1 intermediate chain [K10415]
- DYNC1I1 (114507948): dynein cytoplasmic 1 intermediate chain [K10415]
- DYNC1LI1 (114501556): dynein cytoplasmic 1 light intermediate chain [K10416]
- DYNC1LI2 (114515486): dynein cytoplasmic 1 light intermediate chain [K10416]
- DYNC2LI1 (114499736): dynein cytoplasmic 2 light intermediate chain [K10417]
- DYNLL2 (114503350): dynein light chain LC8-type [K10418]
- DYNLL1 (114509541): dynein light chain LC8-type [K10418]
- DYNLRB2 (114488318): dynein light chain roadblock-type [K10419]
- DYNLRB1 (114506564): dynein light chain roadblock-type [K10419]
- DYNLT1 (114495273): dynein light chain Tctex-type 1/3 [K10420]
- DYNLT3 (114505262): dynein light chain Tctex-type 1/3 [K10420]
- DCTN2 (114514100): dynactin 2 [K10424]
- DCTN3 (114509732): dynactin 3 [K10425]
- DCTN4 (114509811): dynactin 4 [K10426]
- DCTN5 (114498664): dynactin 5 [K10427]
- DCTN6 (114508699): dynactin 6 [K10428]
- MAP1LC3B (114488171): microtubule-associated protein 1 light chain [K10435]
- MAP1LC3A (114506952): microtubule-associated protein 1 light chain [K10435]
- MAP1LC3C (114512457): microtubule-associated protein 1 light chain [K10435]
- MPO (114503163): myeloperoxidase [K10789; EC 1.11.2.2]
- SEC61A2 (114491305): protein transport protein SEC61 subunit alpha [K10956]
- SEC61A1 (114506230): protein transport protein SEC61 subunit alpha [K10956]
- ANPEP (114488677): aminopeptidase N isoform X2 [K11140; EC 3.4.11.2]
- HGS (114503396): hepatocyte growth factor-regulated tyrosine kinase substrate isoform X1 [K12182]
- EEA1 (114512675): early endosome antigen 1 isoform X4 [K12478]
- 114489494: low affinity immunoglobulin gamma Fc receptor II-b [K12560]
- NOS1 (114509381): nitric oxide synthase, brain isoform X1 [K13240; EC 1.14.13.39]
- STX4 (114508787): syntaxin-4 [K13502]
- VAMP2 (114515020): vesicle-associated membrane protein 2 [K13504]
- VAMP3 (114497222): vesicle-associated membrane protein 3 [K13505]
- STX12 (114496564): syntaxin-12 [K13813]
- CORO1A (114507425): coronin-1A [K13882]
- RILP (114503183): Rab-interacting lysosomal protein [K13883]
- MARCO (114514341): macrophage receptor with collagenous structure [K13884]
- SCARB1 (114509733): scavenger receptor class B member 1 isoform X2 [K13885]
- LYZ (114513447): lysozyme C [K13915; EC 3.2.1.17]
- 114514181: LOW QUALITY PROTEIN: lysozyme C, milk isozyme-like [K13915; EC 3.2.1.17]
- ALB (114492492): albumin [K16141]
- ACTR1A (114497850): alpha-centractin [K16575]
- ACTR1B (114500159): LOW QUALITY PROTEIN: beta-centractin [K16575]
- ACTR10 (114492722): actin-related protein 10 [K16576]
- THBS1 (114491731): thrombospondin-1 isoform X1 [K16857]
- LTF (114501861): LOW QUALITY PROTEIN: lactotransferrin [K17283; EC 3.4.21.-]
- ATG16L1 (114494410): autophagy-related protein 16-1 [K17890]
- RUBCN (114490437): run domain Beclin-1 interacting and cysteine-rich containing protein [K19330]
- 114491624: Rab5 GDP/GTP exchange factor [K20131]
- OSBPL1A (114506328): oxysterol-binding protein-related protein 1/2 [K20174]
- OSBPL2 (114506570): oxysterol-binding protein-related protein 1/2 [K20174]
- VPS11 (114498558): vacuolar protein sorting-associated protein 11 [K20179]
- VPS16 (114506237): vacuolar protein sorting-associated protein 16 [K20180]
- VPS18 (114491762): vacuolar protein sorting-associated protein 18 [K20181]
- VPS33A (114509477): vacuolar protein sorting-associated protein 33A [K20182]
- VPS39 (114491777): Vam6/Vps39-like protein vacuolar protein sorting-associated protein 39 [K20183]
- VPS41 (114507982): vacuolar protein sorting-associated protein 41 [K20184]
- MON1B (114488265): vacuolar fusion protein MON1 [K20195]
- MON1A (114501408): vacuolar fusion protein MON1 [K20195]
- ATG16L2 (114499722): autophagy-related protein 16-2 [K20868]
- LCN2 (114512137): lipocalin 2 [K21129]
- UVRAG (114499549): UV radiation resistance-associated gene protein [K21249]
- CYBB (114505382): NADPH oxidase 2 [K21421; EC 1.-.-.-]
- HVCN1 (114509794): voltage-gated hydrogen channel 1 [K22644]
- 114514394: voltage-gated hydrogen channel 1 [K22644]
- DNM2 (114502895): dynamin-2 isoform X1 [K23484; EC 3.6.5.5]
- BPI (114506735): bactericidal permeability-increasing protein [K25374]
- TIMD4 (114510106): T-cell immunoglobulin and mucin domain-containing protein 4 [K26936]
- CCZ1 (114509638): vacuolar fusion protein CCZ1, animal type [K27045]
- GAPVD1 (114491664): GTPase-activating protein and VPS9 domain-containing protein 1 [K27566]
